Organism: Neorhizobium alkalisoli. Proteins placed by automatic annotation (unreviewed entries).

Sub-pathway: pyridoxal 5'-phosphate from pyridoxine 5'-phosphate
Step 1 of 1: pyridoxal 5'-phosphate synthase (EC 1.4.3.5). Genes: pdxH (FHW37_102862, A0A561R3M7)
  pyridoxine 5'-phosphate + O2 = pyridoxal 5'-phosphate + H2O2 [RHEA:15149]
  pyridoxamine 5'-phosphate + O2 + H2O = pyridoxal 5'-phosphate + H2O2 + NH4(+) [RHEA:15817]

Pathway: pyridoxal 5'-phosphate salvage (cofactor metabolism) in Neorhizobium alkalisoli.
